MapMan bin: Cell cycle organisation > DNA replication > elongation > DNA-tracking platform > PCNA sliding clamp loader complex
Species: Oryza alta
Database: MapMan bin assignment (PLAZA 5.0)
Identifier: 13.2.3.4.2
Parent bin: Cell cycle organisation > DNA replication > elongation > DNA-tracking platform
Child terms with annotated genes: Cell cycle organisation > DNA replication > elongation > DNA-tracking platform > PCNA sliding clamp loader complex > component RFC1 (2); Cell cycle organisation > DNA replication > elongation > DNA-tracking platform > PCNA sliding clamp loader complex > component RFC2 (2); Cell cycle organisation > DNA replication > elongation > DNA-tracking platform > PCNA sliding clamp loader complex > component RFC3 (1); Cell cycle organisation > DNA replication > elongation > DNA-tracking platform > PCNA sliding clamp loader complex > component RFC4 (2); Cell cycle organisation > DNA replication > elongation > DNA-tracking platform > PCNA sliding clamp loader complex > component RFC5 (2)

Cell cycle organisation > DNA replication > elongation > DNA-tracking platform > PCNA sliding clamp loader complex > component RFC1 (2):
- GWHGAZTO064504
- GWHGAZTO012459

Cell cycle organisation > DNA replication > elongation > DNA-tracking platform > PCNA sliding clamp loader complex > component RFC2 (2):
GWHGAZTO030968 GWHGAZTO080636

Cell cycle organisation > DNA replication > elongation > DNA-tracking platform > PCNA sliding clamp loader complex > component RFC3 (1):
GWHGAZTO076950

Cell cycle organisation > DNA replication > elongation > DNA-tracking platform > PCNA sliding clamp loader complex > component RFC4 (2):
GWHGAZTO065822, GWHGAZTO014440

Cell cycle organisation > DNA replication > elongation > DNA-tracking platform > PCNA sliding clamp loader complex > component RFC5 (2):
GWHGAZTO021052, GWHGAZTO072673
